Organism: Caldimonas brevitalea. Proteins placed by automatic annotation (unreviewed entries).

Sub-pathway: xanthine from guanine
Step 1 of 1: guanine deaminase (EC 3.5.4.3). Genes: AAW51_1341 (A0A0G3BFD2)
  guanine + H2O + H(+) = xanthine + NH4(+) [RHEA:14665]

Pathway: guanine degradation (purine metabolism) in Caldimonas brevitalea.
